Pathway: Steroid degradation - Metapseudomonas lalkuanensis
KEGG pathway plal00984
Organism: Metapseudomonas lalkuanensis (Prokaryotes > Bacteria > other Gammaproteobacteria > Metapseudomonas)
Genes are placed on KEGG's reference pathway by orthology. The organism may not use every step.
Class: Metabolism > Xenobiotics biodegradation and metabolism

## Reactions
- Androstenedione => Androsta-1,4-diene-3,17-dione. Androstenedione + Acceptor <=> Androsta-1,4-diene-3,17-dione + Reduced acceptor (R09884, EC 1.3.99.4). Catalysed by 3-oxosteroid 1-dehydrogenase: FXN65_05785.
- Androsta-1,4-diene-3,17-dione => 9alpha-Hydroxyandrosta-1,4-diene-3,17-dione. Androsta-1,4-diene-3,17-dione + 2 Reduced ferredoxin + 2 H+ + Oxygen <=> 9alpha-Hydroxyandrosta-1,4-diene-3,17-dione + 2 Oxidized ferredoxin + H2O (R09860, EC 1.14.15.30). Catalysed by 3-ketosteroid 9alpha-monooxygenase subunit A: FXN65_05725; 3-ketosteroid 9alpha-monooxygenase subunit B: FXN65_21125.
- 3-Hydroxy-9,10-secoandrosta-1,3,5(10)-triene-9,17-dione => 3,4-Dihydroxy-9,10-secoandrosta-1,3,5(10)-triene-9,17-dione. 3-Hydroxy-9,10-secoandrosta-1,3,5(10)-triene-9,17-dione + Reduced FMN + Oxygen <=> 3,4-Dihydroxy-9,10-secoandrosta-1,3,5(10)-triene-9,17-dione + FMN + H2O (R09819, EC 1.14.14.12). Catalysed by 3-hydroxy-9,10-secoandrosta-1,3,5(10)-triene-9,17-dione monooxygenase: FXN65_21145.
- 3,4-Dihydroxy-9,10-secoandrosta-1,3,5(10)-triene-9,17-dione => 3-Hydroxy-5,9,17-trioxo-4,5:9,10-disecoandrosta-1(10),2-dien-4-oate. 3,4-Dihydroxy-9,10-secoandrosta-1,3,5(10)-triene-9,17-dione + Oxygen <=> 3-Hydroxy-5,9,17-trioxo-4,5:9,10-disecoandrosta-1(10),2-dien-4-oate (R04597, EC 1.13.11.25). Catalysed by 3,4-dihydroxy-9,10-secoandrosta-1,3,5(10)-triene-9,17-dione 4,5-dioxygenase: FXN65_06300.
- 3-Hydroxy-5,9,17-trioxo-4,5:9,10-disecoandrosta-1(10),2-dien-4-oate => 3-[(3aS,4S,7aS)-7a-Methyl-1,5-dioxo-octahydro-1H-inden-4-yl]propanoate. 3-Hydroxy-5,9,17-trioxo-4,5:9,10-disecoandrosta-1(10),2-dien-4-oate + H2O <=> 3-[(3aS,4S,7aS)-7a-Methyl-1,5-dioxo-octahydro-1H-inden-4-yl]propanoate + (2Z,4Z)-2-Hydroxyhexa-2,4-dienoate (R09883, EC 3.7.1.17). Catalysed by 4,5:9,10-diseco-3-hydroxy-5,9,17-trioxoandrosta-1(10),2-diene-4-oate hydrolase: FXN65_06415.
- 3-[(3aS,4S,7aS)-7a-Methyl-1,5-dioxo-octahydro-1H-inden-4-yl]propanoate => 3-[(3aS,4S,7aS)-7a-Methyl-1,5-dioxo-octahydro-1H-inden-4-yl]propanoyl-CoA. ATP + 3-[(3aS,4S,7aS)-7a-Methyl-1,5-dioxo-octahydro-1H-inden-4-yl]propanoate + CoA <=> AMP + Diphosphate + 3-[(3aS,4S,7aS)-7a-Methyl-1,5-dioxo-octahydro-1H-inden-4-yl]propanoyl-CoA (R10769, EC 6.2.1.41). Catalysed by HIP---CoA ligase: FXN65_21115.
- 3-[(3aS,4S,7aS)-7a-Methyl-1,5-dioxo-octahydro-1H-inden-4-yl]propanoyl-CoA <=> 3-[(3aS,4S,5R,7aS)-5-Hydroxy-7a-methyl-1-oxooctahydro-1H-inden-4-yl]propanoyl-CoA (R13475, EC 1.1.-.-). Catalysed by hydroxylacyl dehydrogenase: FXN65_06385.
- 3-[(3aS,4S,5R,7aS)-5-Hydroxy-7a-methyl-1-oxooctahydro-1H-inden-4-yl]propanoyl-CoA => (2E)-3-[(3aS,4S,5R,7aS)-5-Hydroxy-7a-methyl-1-oxooctahydro-1H-inden-4-yl]prop-2-enoyl-CoA. 3-[(3aS,4S,5R,7aS)-5-Hydroxy-7a-methyl-1-oxooctahydro-1H-inden-4-yl]propanoyl-CoA + Acceptor <=> (2E)-3-[(3aS,4S,5R,7aS)-5-Hydroxy-7a-methyl-1-oxooctahydro-1H-inden-4-yl]prop-2-enoyl-CoA + Reduced acceptor (R13476, EC 1.3.99.-). Catalysed by 5OH-HIP-CoA dehydrogenase: FXN65_06375; 5OH-HIP-CoA dehydrogenase: FXN65_06380.
- (2E)-3-[(3aS,4S,5R,7aS)-5-Hydroxy-7a-methyl-1-oxooctahydro-1H-inden-4-yl]prop-2-enoyl-CoA => 3-[(3aS,4S,5R,7aS)-5-Hydroxy-7a-methyl-1-oxooctahydro-1H-inden-4-yl]-3-hydroxypropanoyl-CoA. (2E)-3-[(3aS,4S,5R,7aS)-5-Hydroxy-7a-methyl-1-oxooctahydro-1H-inden-4-yl]prop-2-enoyl-CoA + H2O <=> 3-[(3aS,4S,5R,7aS)-5-Hydroxy-7a-methyl-1-oxooctahydro-1H-inden-4-yl]-3-hydroxypropanoyl-CoA (R13477, EC 4.2.1.-). Catalysed by enoyl-CoA hydratase: FXN65_06390, FXN65_13115.
- 3-[(3aS,4S,5R,7aS)-5-Hydroxy-7a-methyl-1-oxooctahydro-1H-inden-4-yl]-3-hydroxypropanoyl-CoA <=> 3-[(3aS,4S,5R,7aS)-5-Hydroxy-7a-methyl-1-oxooctahydro-1H-inden-4-yl]-3-oxopropanoyl-CoA (R13478). Catalysed by 3-hydroxyl acyl-CoA dehydrogenase: FXN65_06345.
- 3-[(3aS,4S,5R,7aS)-5-Hydroxy-7a-methyl-1-oxooctahydro-1H-inden-4-yl]-3-oxopropanoyl-CoA => Acetyl-CoA + (3aS,4S,5R,7aS)-5-Hydroxy-7a-methyl-1-oxooctahydro-1H-indene-4-carboxyl-CoA. 3-[(3aS,4S,5R,7aS)-5-Hydroxy-7a-methyl-1-oxooctahydro-1H-inden-4-yl]-3-oxopropanoyl-CoA + CoA <=> (3aS,4S,5R,7aS)-5-Hydroxy-7a-methyl-1-oxooctahydro-1H-indene-4-carboxyl-CoA + Acetyl-CoA (R13479, EC 2.3.1.16). Catalysed by acetyl-CoA acyltransferase: FXN65_06215, FXN65_06340, FXN65_06395, fadA (FXN65_09815), FXN65_12695, FXN65_13165, FXN65_18860.
- (3aS,4S,5R,7aS)-5-Hydroxy-7a-methyl-1-oxooctahydro-1H-indene-4-carboxyl-CoA <=> (7aS)-7a-Methyl-1,5-dioxo-2,3,5,6,7,7a-hexahydro-1H-indene-4-carboxyl-CoA (R13480). Catalysed by hydroxylacyl dehydrogenase: FXN65_06385; acyl-CoA dehydrogenase: FXN65_06320.
- (7aS)-7a-Methyl-1,5-dioxo-2,3,5,6,7,7a-hexahydro-1H-indene-4-carboxyl-CoA => (3R)-2-(2-carboxyethyl)-3-methyl-6-oxocyclohex-1-ene-1-carboxyl-CoA. (7aS)-7a-Methyl-1,5-dioxo-2,3,5,6,7,7a-hexahydro-1H-indene-4-carboxyl-CoA + H2O <=> (3R)-2-(2-carboxyethyl)-3-methyl-6-oxocyclohex-1-ene-1-carboxyl-CoA (R13481, EC 4.1.-.-). Catalysed by HIEC-CoA hydrolase: FXN65_06325.
- (3R)-2-(2-carboxyethyl)-3-methyl-6-oxocyclohex-1-ene-1-carboxyl-CoA => 9-Carboxy-6-methyl-3,7-dioxononanoyl-CoA. (3R)-2-(2-carboxyethyl)-3-methyl-6-oxocyclohex-1-ene-1-carboxyl-CoA + H2O <=> 9-Carboxy-6-methyl-3,7-dioxononanoyl-CoA (R13482, EC 4.1.-.-). Catalysed by COCHEA-CoA hydrolase alpha subunit: FXN65_06305; COCHEA-CoA hydrolase beta subunit: FXN65_06310.
- 9-Carboxy-6-methyl-3,7-dioxononanoyl-CoA => Acetyl-CoA + 7-Carboxy-4-methyl-5-oxoheptanoyl-CoA. 9-Carboxy-6-methyl-3,7-dioxononanoyl-CoA + CoA <=> 7-Carboxy-4-methyl-5-oxoheptanoyl-CoA + Acetyl-CoA (R13483, EC 2.3.1.16). Catalysed by acetyl-CoA acyltransferase: FXN65_06215, FXN65_06340, FXN65_06395, fadA, FXN65_12695, FXN65_13165, FXN65_18860.
- 7-Carboxy-4-methyl-5-oxoheptanoyl-CoA => (2E)-7-Carboxy-4-methyl-5-oxohept-2-enoyl-CoA. 7-Carboxy-4-methyl-5-oxoheptanoyl-CoA + Acceptor <=> (2E)-7-Carboxy-4-methyl-5-oxohept-2-enoyl-CoA + Reduced acceptor (R13484, EC 1.3.99.-). Catalysed by acyl-CoA dehydrogenase: FXN65_06330; acyl-CoA dehydrogenase: FXN65_06335.
- (2E)-7-Carboxy-4-methyl-5-oxohept-2-enoyl-CoA => 7-Carboxy-3-hydroxy-4-methyl-5-oxoheptanoyl-CoA. (2E)-7-Carboxy-4-methyl-5-oxohept-2-enoyl-CoA + H2O <=> 7-Carboxy-3-hydroxy-4-methyl-5-oxoheptanoyl-CoA (R13485, EC 4.2.1.-). Catalysed by enoyl-CoA hydratase: FXN65_06315.
- (25R)-3-Oxocholest-4-en-26-oyl-CoA <=> (25S)-3-Oxocholest-4-en-26-oyl-CoA (R13462, EC 5.1.99.4). Catalysed by alpha-methylacyl-CoA racemase: FXN65_13120, FXN65_19635.
- Testosterone => Androstenedione. Testosterone + NAD+ <=> Androstenedione + NADH + H+ (R01836, EC 1.1.1.51). Catalysed by 3(or 17)beta-hydroxysteroid dehydrogenase: FXN65_05815, FXN65_21130.
- Testosterone => Androstenedione. Testosterone + NADP+ <=> Androstenedione + NADPH + H+ (R01838, EC 1.1.1.51). Catalysed by 3(or 17)beta-hydroxysteroid dehydrogenase: FXN65_05815, FXN65_21130.
- 2-Hydroxy-cis-hex-2,4-dienoate => 4-Hydroxy-2-oxohexanoic acid. 2-Hydroxy-cis-hex-2,4-dienoate + H2O <=> 4-Hydroxy-2-oxohexanoic acid (R05864, EC 4.2.1.132). Catalysed by 2-oxopent-4-enoate/cis-2-oxohex-4-enoate hydratase: FXN65_06420.
- 4-Hydroxy-2-oxohexanoic acid => Pyruvate + Propanal. Propanal + Pyruvate <=> 4-Hydroxy-2-oxohexanoic acid (R05298, EC 4.1.3.43). Catalysed by 4-hydroxy-2-oxovalerate/4-hydroxy-2-oxohexanoate aldolase: dmpG (FXN65_06430).
- Propanal <=> Propanoyl-CoA. Propanal + NAD+ + CoA <=> Propanoyl-CoA + NADH + H+ (R09097, EC 1.2.1.87). Catalysed by acetaldehyde/propanal dehydrogenase: FXN65_06425.
- Epiandrosterone => 5alpha-Androstane-3,17-dione. Epiandrosterone + NAD+ <=> 5alpha-Androstane-3,17-dione + NADH + H+ (R09956, EC 1.1.1.51). Catalysed by 3(or 17)beta-hydroxysteroid dehydrogenase: FXN65_05815, FXN65_21130.
- 5alpha-Androstane-3,17-dione => Androstenedione. 5alpha-Androstane-3,17-dione + Acceptor <=> Androstenedione + Reduced acceptor (R01834, EC 1.3.99.5). Catalysed by 3-oxo-5alpha-steroid 4-dehydrogenase: FXN65_21135.
- Dehydroepiandrosterone => 5-Androstene-3,17-dione. Dehydroepiandrosterone + NAD+ <=> 5-Androstene-3,17-dione + NADH + H+ (R09957, EC 1.1.1.51). Catalysed by 3(or 17)beta-hydroxysteroid dehydrogenase: FXN65_05815, FXN65_21130.
- 5-Androstene-3,17-dione <=> Androstenedione (R09955, EC 5.3.3.1). Catalysed by steroid Delta-isomerase: FXN65_06400.
- 3,24-Dioxocholest-4-en-26-oyl-CoA => Propanoyl-CoA + 3-Oxochol-4-en-24-oyl-CoA. 3,24-Dioxocholest-4-en-26-oyl-CoA + CoA <=> 3-Oxochol-4-en-24-oyl-CoA + Propanoyl-CoA (R13467, EC 2.3.1.16). Catalysed by acetyl-CoA acyltransferase: FXN65_06215, FXN65_06340, FXN65_06395, fadA, FXN65_12695, FXN65_13165, FXN65_18860.
- 3,22-Dioxochol-4-en-24-oyl-CoA => Acetyl-CoA + 3-Oxopregnene-20-carboxyl-CoA. 3,22-Dioxochol-4-en-24-oyl-CoA + CoA <=> 3-Oxopregnene-20-carboxyl-CoA + Acetyl-CoA (R13471, EC 2.3.1.16). Catalysed by acetyl-CoA acyltransferase: FXN65_06215, FXN65_06340, FXN65_06395, fadA, FXN65_12695, FXN65_13165, FXN65_18860.
